DUMP biosynthesis in Magnetospirillum aberrantis SpK

Class: Pyrimidine metabolism. Proteins placed by automatic annotation (unreviewed entries).

Sub-pathway: dUMP from dCTP (dUTP route)
Step 1 of 2: dCTP deaminase (EC 3.5.4.13). Genes: dcd (G4223_11380, A0A7C9UWG4)
  dCTP + H2O + H(+) = dUTP + NH4(+) [RHEA:22680]
Step 2 of 2: dUTP diphosphatase (EC 3.6.1.23). Genes: dut (G4223_19295, A0A7C9QX26)
  dUTP + H2O = dUMP + diphosphate + H(+) [RHEA:10248]
